Organism: Alternaria burnsii. Proteins placed by automatic annotation (unreviewed entries).

Sub-pathway: L-threonine from L-aspartate
Step 2 of 5: aspartate-semialdehyde dehydrogenase (EC 1.2.1.11). Genes: GT037_004347 (A0A8H7B4T4)
  L-aspartate 4-semialdehyde + phosphate + NADP(+) = 4-phospho-L-aspartate + NADPH + H(+) [RHEA:24284]
Step 3 of 5: homoserine dehydrogenase (EC 1.1.1.3). Genes: GT037_000915 (A0A8H7EK87)
  L-homoserine + NADP(+) = L-aspartate 4-semialdehyde + NADPH + H(+) [RHEA:15761]
Step 4 of 5: homoserine kinase (EC 2.7.1.39). Genes: GT037_007348 (A0A8H7B4T7)
  L-homoserine + ATP = O-phospho-L-homoserine + ADP + H(+) [RHEA:13985]
Step 5 of 5: threonine synthase (EC 4.2.3.1). Genes: GT037_005208 (A0A8H7B7X3)
  O-phospho-L-homoserine + H2O = L-threonine + phosphate [RHEA:10840]

Pathway: L-threonine biosynthesis (amino-acid biosynthesis) in Alternaria burnsii.
